Organism: Sesamum indicum

Inferred computationally, by protein orthology, from the curated rice pathway; names of forms and residue numbers follow that pathway's proteins.

Steps in order:

Step 1: L-canaline+carbamoyl-phosphate->O-ureidohomoserine+phosphate
Inputs: L-canaline + CAP
Outputs: O-ureidohomoserine + Pi
Compartment: cytosol
Catalysed by: Ornithine carbamoyltransferase, ornithine carbamoyltransferase activity (EC 2.1.3.3)
Where:
  CAP = carbamoyl phosphate(2-)
  Ornithine carbamoyltransferase = any of Homologues of aspartate carbamoyltransferase (LOC_OS08G15030.1), SIN_1001814
  Homologues of aspartate carbamoyltransferase (LOC_OS08G15030.1) = any of LOC105176670, SIN_1014410
Next: step 2

Step 2: O-ureidohomoserine+L-aspartate+ATP->canavaninosuccinate+AMP+diphosphate
Inputs: O-ureidohomoserine + L-Asp + ATP
Outputs: canavaninosuccinate + AMP + PPi
Compartment: cytosol
Catalysed by: SIN_1012726, argininosuccinate synthase activity (EC 6.3.4.5)
Where:
  L-Asp = L-aspartate(1-)

Participating genes (4): LOC105176670, SIN_1001814, SIN_1012726, SIN_1014410

These steps make up the pathway: Canavanine biosynthesis
Plant Reactome R-SIN-1119444; GO: amino acid biosynthetic process (GO:0008652)

Parent pathway: Amino acid biosynthesis